A KEGG organism pathway
Organism: Blautia obeum (Prokaryotes > Bacteria > Clostridia > Blautia)
Derived from the reference map by orthology, which does not show that the pathway is active here.

Reactions:
  UDP-glucose <=> UDP-glucuronate. UDP-glucose + H2O + 2 NAD+ <=> UDP-glucuronate + 2 NADH + 2 H+ (R00286, EC 1.1.1.22). Catalysed by UDPglucose 6-dehydrogenase: CK5_15510.
  D-Glucuronate <=> L-Gulonate. L-Gulonate + NADP+ <=> D-Glucuronate + NADPH + H+ (R01481, EC 1.1.1.2). Catalysed by alcohol dehydrogenase (NADP+): CK5_18630.
  Xylitol <=> D-Xylulose. Xylitol + NAD+ <=> D-Xylulose + NADH + H+ (R01896, EC 1.1.1.14). Catalysed by L-iditol 2-dehydrogenase: CK5_05970, CK5_18250, CK5_18610.
  D-Xylulose <=> D-Xylulose 5-phosphate. ATP + D-Xylulose <=> ADP + D-Xylulose 5-phosphate (R01639, EC 2.7.1.17). Catalysed by xylulokinase: CK5_12810, CK5_18600, CK5_32710.
  L-Xylulose <=> L-Xylulose 1-phosphate. ATP + L-Xylulose <=> ADP + L-Xylulose 1-phosphate (R01902, EC 2.7.1.5). Catalysed by rhamnulokinase: CK5_18710.
  L-Xylulose 1-phosphate <=> Glycerone phosphate + Glycolaldehyde (R01785, EC 4.1.2.19). Catalysed by rhamnulose-1-phosphate aldolase: CK5_13730.
  2-Dehydro-3-deoxy-D-gluconate <=> (4S)-4,6-Dihydroxy-2,5-dioxohexanoate. 2-Dehydro-3-deoxy-D-gluconate + NAD+ <=> (4S)-4,6-Dihydroxy-2,5-dioxohexanoate + NADH + H+ (R01542, EC 1.1.1.127). Catalysed by 2-dehydro-3-deoxy-D-gluconate 5-dehydrogenase: CK5_34060.
  D-Ribulose 5-phosphate <=> D-Xylulose 5-phosphate (R01529, EC 5.1.3.1). Catalysed by ribulose-phosphate 3-epimerase: CK5_17450, CK5_18930.
  D-Arabinose <=> D-Ribulose (R01577, EC 5.3.1.3). Catalysed by L-fucose/D-arabinose isomerase: CK5_12860, CK5_18380.
  D-Ribulose <=> D-Ribulose 5-phosphate. ATP + D-Ribulose <=> ADP + D-Ribulose 5-phosphate (R01526, EC 2.7.1.16). Catalysed by L-ribulokinase: CK5_12750.
  D-Ribulose 1-phosphate <=> Glycerone phosphate + Glycolaldehyde (R12696, EC 4.1.2.17). Catalysed by L-fuculose-phosphate aldolase: CK5_18230.
  L-Arabinose <=> L-Ribulose (R01761, EC 5.3.1.4). Catalysed by L-arabinose isomerase: CK5_18720, CK5_33060.
  L-Ribulose <=> L-Ribulose 5-phosphate. ATP + L-Ribulose <=> ADP + L-Ribulose 5-phosphate (R02439, EC 2.7.1.16). Catalysed by L-ribulokinase: CK5_12750.
  L-Ribulose 5-phosphate <=> D-Xylulose 5-phosphate (R05850, EC 5.1.3.4). Catalysed by L-ribulose-5-phosphate 4-epimerase: CK5_09690, CK5_33080.

This pathway is Pentose and glucuronate interconversions - Blautia obeum.
KEGG pathway rob00040
Class: Metabolism > Carbohydrate metabolism
